A KEGG organism pathway
Organism: Penaeus monodon (black tiger shrimp) (Eukaryotes > Animals > other Arthropods > Crustaceans)
Genes are placed on KEGG's reference pathway by orthology. The organism may not use every step.

## Reactions
* GM1 => GM2. GM1 + H2O <=> GM2 + D-Galactose (R06010, EC 3.2.1.23). Catalysed by beta-galactosidase: 119597082.
* GM2 => GM3. GM2 + H2O <=> GM3 + N-Acetyl-D-galactosamine (R06004, EC 3.2.1.52). Catalysed by hexosaminidase: 119569580, 119569601, 119569621, 119573160, 119573161, 119577877, 119578031, 119592053.

## Other genes on the map
* 119590857: LOW QUALITY PROTEIN: acetyl-coenzyme [K03372; EC 2.3.1.-]

The pathway described above: Glycosphingolipid biosynthesis - ganglio series - Penaeus monodon (black tiger shrimp)
KEGG pathway pmoo00604
Class: Metabolism > Glycan biosynthesis and metabolism
